Organism: Schaalia meyeri W712, genome GCF_001262055.1 (Actinomycetota); 2 of 6 orthologous groups of one pathway present.

- PpsA, Phosphoenolpyruvate synthase/pyruvate phosphate dikinase (COG0574; EC 2.7.9.1;EC 2.7.9.2): ADJ76_RS06575 (WP_050695843.1, 903 aa)
  pyruvate + phosphate + ATP = phosphoenolpyruvate + AMP + diphosphate + H(+); pyruvate + ATP + H2O = phosphoenolpyruvate + AMP + phosphate + 2 H(+)
- PckG, Phosphoenolpyruvate carboxykinase, GTP-dependent (COG1274; EC 4.1.1.32): ADJ76_RS08665 (WP_050695663.1, 611 aa)
  oxaloacetate + GTP = phosphoenolpyruvate + GDP + CO2
Not found in this genome: PckA (COG1866), Fbp (COG0158), FbpC (COG3855), SuhB (COG0483)

Pathway or system: Gluconeogenesis.
